Retinol metabolism - Drosophila ananassae
KEGG pathway dan00830
Organism: Drosophila ananassae (Eukaryotes > Animals > Insects > Diptera)
The steps and any description are KEGG's general ones. This genome's genes are matched to them by orthology.
Class: Metabolism > Metabolism of cofactors and vitamins

Reactions:
- Retinoate => all-trans-Retinoyl-beta-glucuronide. Retinoate + UDP-glucuronate <=> all-trans-Retinoyl-beta-glucuronide + UDP (R02902, EC 2.4.1.17). Catalysed by glucuronosyltransferase: Ugt316A1 (6493653), 6494972, 6494973, 6494974, Ugt301D1 (6497872), 6498178, 6498228.
- 11-cis-Retinol => 11-cis-Retinyl palmitate. Palmitoyl-CoA + 11-cis-Retinol <=> CoA + 11-cis-Retinyl palmitate (R08381, EC 2.3.1.76). Catalysed by diacylglycerol O-acyltransferase 1: mdy (6498181).
- 9-cis-Retinol <=> 9-cis-Retinal. 9-cis-Retinol + NADP+ <=> 9-cis-Retinal + NADPH + H+ (R08383, EC 1.1.1.-). Catalysed by dehydrogenase/reductase SDR family member 4: Dhrs4 (6493343).
- Retinol <=> Retinal. Retinol + NAD+ <=> Retinal + NADH + H+ (R02124, EC 1.1.1.1, 1.1.1.105). Catalysed by alcohol dehydrogenase: 6492907; S-(hydroxymethyl)glutathione dehydrogenase / alcohol dehydrogenase: Fdh (6498972); all-trans-retinol dehydrogenase (NAD+): 6498298, Ldsdh1 (6503676), 6506085, 6506830.
- Retinol => Retinyl ester. Acyl-CoA + Retinol <=> CoA + Retinyl ester (R02366, EC 2.3.1.76). Catalysed by diacylglycerol O-acyltransferase 1: mdy.
- Retinol <=> Retinyl palmitate. Palmitoyl-CoA + Retinol <=> CoA + Retinyl palmitate (R02367, EC 2.3.1.76). Catalysed by diacylglycerol O-acyltransferase 1: mdy.
- Retinol <=> Retinal. Retinol + NADP+ <=> Retinal + NADPH + H+ (R08379, EC 1.1.1.300, 1.1.1.-). Catalysed by dehydrogenase/reductase SDR family member 4: Dhrs4.

Compounds on the reference map, across all species:
Retinal; Retinol; Retinoate; Rhodopsin; 11-cis-Retinol; Retinyl ester; beta-Carotene; 11-cis-Retinal; Retinyl palmitate; 11-cis-Retinyl palmitate; Bathorhodopsin; Lumirhodopsin; Metarhodopsin; Iodopsin; all-trans-Retinoyl-beta-glucuronide; all-trans-13,14-Dihydroretinol; 9-cis-Retinoic acid; all-trans-4-Hydroxyretinoic acid; all-trans-4-Oxoretinoic acid; all-trans-18-Hydroxyretinoic acid; all-trans-5,6-Epoxyretinoic acid; 9-cis-Retinal; 9-cis-Retinol; 4-Oxoretinol; all-trans-3,4-Didehydroretinol
